Organism: Fermentimonas caenicola. Proteins placed by automatic annotation (unreviewed entries).

Sub-pathway: isopentenyl diphosphate from 1-deoxy-D-xylulose 5-phosphate
Step 1 of 6: 1-deoxy-D-xylulose-5-phosphate reductoisomerase (EC 1.1.1.267). Genes: dxr (ING2E5B_0392, A0A098BYB3)
  2-C-methyl-D-erythritol 4-phosphate + NADP(+) = 1-deoxy-D-xylulose 5-phosphate + NADPH + H(+) [RHEA:13717]
Step 2 of 6: 2-C-methyl-D-erythritol 4-phosphate cytidylyltransferase (EC 2.7.7.60). Genes: ispD (ING2E5B_0075, A0A098BXF3)
  2-C-methyl-D-erythritol 4-phosphate + CTP + H(+) = 4-CDP-2-C-methyl-D-erythritol + diphosphate [RHEA:13429]
Step 3 of 6: 4-(cytidine 5'-diphospho)-2-C-methyl-D-erythritol kinase (EC 2.7.1.148). Genes: ispE (ING2E5B_1291, A0A098C0T3)
  4-CDP-2-C-methyl-D-erythritol + ATP = 4-CDP-2-C-methyl-D-erythritol 2-phosphate + ADP + H(+) [RHEA:18437]
Step 4 of 6: 2-C-methyl-D-erythritol 2,4-cyclodiphosphate synthase (EC 4.6.1.12). Genes: ispF (ING2E5B_2066, A0A098C1L1)
  4-CDP-2-C-methyl-D-erythritol 2-phosphate = 2-C-methyl-D-erythritol 2,4-cyclic diphosphate + CMP [RHEA:23864]
Step 5 of 6: (E)-4-hydroxy-3-methylbut-2-enyl-diphosphate synthase (flavodoxin) (EC 1.17.7.3). Genes: ispG (ING2E5B_2316, A0A098C3Q3)
  (2E)-4-hydroxy-3-methylbut-2-enyl diphosphate + oxidized [flavodoxin] + H2O + 2 H(+) = 2-C-methyl-D-erythritol 2,4-cyclic diphosphate + reduced [flavodoxin] [RHEA:43604]
Step 6 of 6: 4-hydroxy-3-methylbut-2-enyl diphosphate reductase (EC 1.17.7.4). Genes: ispH (ING2E5B_1563, A0A098C1L7)
  dimethylallyl diphosphate + 2 oxidized [2Fe-2S]-[ferredoxin] + H2O = (2E)-4-hydroxy-3-methylbut-2-enyl diphosphate + 2 reduced [2Fe-2S]-[ferredoxin] + 2 H(+) [RHEA:24825]
  isopentenyl diphosphate + 2 oxidized [2Fe-2S]-[ferredoxin] + H2O = (2E)-4-hydroxy-3-methylbut-2-enyl diphosphate + 2 reduced [2Fe-2S]-[ferredoxin] + 2 H(+) [RHEA:24488]

Pathway: isopentenyl diphosphate biosynthesis via DXP pathway (isoprenoid biosynthesis) in Fermentimonas caenicola.
